Organism: Methanospirillum purgamenti. Proteins placed by automatic annotation (unreviewed entries).

Sub-pathway: 5-amino-1-(5-phospho-D-ribosyl)imidazole from N(2)-formyl-N(1)-(5-phospho-D-ribosyl)glycinamide
Step 1 of 2: phosphoribosylformylglycinamidine synthase (EC 6.3.5.3). Genes: purL (KHC33_11365, A0A8E7B0A7)
  N(2)-formyl-N(1)-(5-phospho-beta-D-ribosyl)glycinamide + L-glutamine + ATP + H2O = 2-formamido-N(1)-(5-O-phospho-beta-D-ribosyl)acetamidine + L-glutamate + ADP + phosphate + H(+) [RHEA:17129]
Step 2 of 2: phosphoribosylformylglycinamidine cyclo-ligase (EC 6.3.3.1). Genes: purM (KHC33_01625, A0A8E7EJM2)
  2-formamido-N(1)-(5-O-phospho-beta-D-ribosyl)acetamidine + ATP = 5-amino-1-(5-phospho-beta-D-ribosyl)imidazole + ADP + phosphate + H(+) [RHEA:23032]

Sub-pathway: 5-amino-1-(5-phospho-D-ribosyl)imidazole-4-carboxylate from 5-amino-1-(5-phospho-D-ribosyl)imidazole (N5-CAIR route)
Step 2 of 2: 5-(carboxyamino)imidazole ribonucleotide mutase (EC 5.4.99.18). Genes: purE (KHC33_00020, A0A8E7B203)
  5-carboxyamino-1-(5-phospho-D-ribosyl)imidazole + H(+) = 5-amino-1-(5-phospho-D-ribosyl)imidazole-4-carboxylate [RHEA:13193]

Sub-pathway: 5-amino-1-(5-phospho-D-ribosyl)imidazole-4-carboxamide from 5-amino-1-(5-phospho-D-ribosyl)imidazole-4-carboxylate
Step 1 of 2: phosphoribosylaminoimidazolesuccinocarboxamide synthase (EC 6.3.2.6). Genes: purC (KHC33_06670, A0A8E7B3S6)
  5-amino-1-(5-phospho-D-ribosyl)imidazole-4-carboxylate + L-aspartate + ATP = (2S)-2-[5-amino-1-(5-phospho-beta-D-ribosyl)imidazole-4-carboxamido]succinate + ADP + phosphate + 2 H(+) [RHEA:22628]
Step 2 of 2: adenylosuccinate lyase (EC 4.3.2.2). Genes: KHC33_09495 (A0A8E7EIJ6)
  N(6)-(1,2-dicarboxyethyl)-AMP = fumarate + AMP [RHEA:16853]
  (2S)-2-[5-amino-1-(5-phospho-beta-D-ribosyl)imidazole-4-carboxamido]succinate = 5-amino-1-(5-phospho-beta-D-ribosyl)imidazole-4-carboxamide + fumarate [RHEA:23920]

Sub-pathway: IMP from 5-formamido-1-(5-phospho-D-ribosyl)imidazole-4-carboxamide
Step 1 of 1: IMP cyclohydrolase (EC 3.5.4.10); phosphoribosylaminoimidazolecarboxamide formyltransferase (EC 2.1.2.3). Genes: purH (KHC33_01735, A0A8E7AZR7)
  IMP + H2O = 5-formamido-1-(5-phospho-D-ribosyl)imidazole-4-carboxamide [RHEA:18445]
  (6R)-10-formyltetrahydrofolate + 5-amino-1-(5-phospho-beta-D-ribosyl)imidazole-4-carboxamide = 5-formamido-1-(5-phospho-D-ribosyl)imidazole-4-carboxamide + (6S)-5,6,7,8-tetrahydrofolate [RHEA:22192]

Sub-pathway: N(1)-(5-phospho-D-ribosyl)glycinamide from 5-phospho-alpha-D-ribose 1-diphosphate
Step 1 of 2: amidophosphoribosyltransferase (EC 2.4.2.14). Genes: purF (KHC33_01595, A0A8E7B1B2)
  5-phospho-beta-D-ribosylamine + L-glutamate + diphosphate = 5-phospho-alpha-D-ribose 1-diphosphate + L-glutamine + H2O [RHEA:14905]
Step 2 of 2: phosphoribosylamine--glycine ligase (EC 6.3.4.13). Genes: purD (KHC33_08570, A0A8E7EIH1)
  5-phospho-beta-D-ribosylamine + glycine + ATP = N(1)-(5-phospho-beta-D-ribosyl)glycinamide + ADP + phosphate + H(+) [RHEA:17453]

Pathway: IMP biosynthesis via de novo pathway (purine metabolism) in Methanospirillum purgamenti.
